Organism: Desulfurococcus amylolyticus 1221n, genome GCF_000020905.1 (Crenarchaeota); 4 of 7 orthologous groups of one pathway present.

- NrdD, Anaerobic ribonucleoside-triphosphate reductase (COG1328; EC 1.1.98.6): DKAM_RS05400 (WP_048058898.1, 833 aa)
- Dcd, dCTP deaminase (COG0717; EC 3.5.4.13): DKAM_RS05505 (WP_012608803.1, 181 aa)
- ThyX, Thymidylate synthase, FAD-dependent (COG1351; EC 2.1.1.148): DKAM_RS05410 (WP_012608787.1, 299 aa)
- Tmk, Thymidylate kinase (COG0125; EC 2.7.4.9): DKAM_RS00675 (WP_012607812.1, 206 aa)
Not found in this genome: Dut (COG0756), Dut2 (COG4508), ThyA (COG0207)

Pathway or system: Thymidylate biosynthesis.
